Lipopolysaccharide Biosynthesis / Recycling in Pelobacter propionicus DSM 2379
Subsystem of EMBL GEMs Pelobacter propionicus DSM 2379, a genome-scale metabolic model of Pelobacter propionicus DSM 2379. It holds 60 reactions and 33 genes.
The model file names no subsystems; reactions are grouped by the subsystem or pathway that their identifiers have in BiGG, VMH, KEGG or MetaCyc, so a group may be only a fragment of its pathway.

- ATP [cytosol] + H2O [cytosol] + KDO(2)-lipid IV(A) [periplasm] → ADP [cytosol] + H+ [cytosol] + Phosphate [cytosol] + KDO(2)-lipid IV(A) [extracellular space]. KDO(2)-lipid IV A transport via ABC system (periplasm to extracellular), encoded by WP_011734906.1 and WP_011734907.1 and WP_011734908.1 and WP_011735084.1 and WP_011735531.1 and WP_011735532.1 and WP_011735621.1.
- D-Arabinose 5-phosphate + H2O + Phosphoenolpyruvate → 3-Deoxy-D-manno-octulosonate 8-phosphate + Phosphate in the cytosol. 3-deoxy -D-manno-octulosonic -acid 8-phosphate synthase (EC 2.5.1.55), encoded by WP_011735520.1.
- H2O + 3-Deoxy-D-manno-octulosonate 8-phosphate → 3-Deoxy-D-manno-2-octulosonate + Phosphate in the cytosol. 3-deoxy-manno-octulosonate-8-phosphatase (EC 3.1.3.45), encoded by WP_011734905.1.
- CTP + 3-Deoxy-D-manno-2-octulosonate → CMP-3-deoxy-D-manno-octulosonate + Diphosphate in the cytosol. 3-deoxy-manno-octulosonate cytidylyltransferase (EC 2.7.7.38), encoded by WP_011735518.1.
- CMP-3-deoxy-D-manno-octulosonate + 2,3,2'3'-Tetrakis(beta-hydroxymyristoyl)-D-glucosaminyl-1,6-beta-D-glucosamine 1,4'-bisphosphate → CMP + H+ + KDO-lipid IV(A) in the cytosol. 3-deoxy-D-manno-octulosonic acid transferase (EC 2.4.99.12), encoded by WP_011736860.1.
- CMP-3-deoxy-D-manno-octulosonate + KDO-lipid IV(A) → CMP + H+ + KDO(2)-lipid IV(A) in the cytosol. 3-deoxy-D-manno-octulosonic acid transferase (EC 2.4.99.13), encoded by WP_011736860.1.
- Dodecanoyl-ACP (n-C12:0ACP) + KDO(2)-lipid IV(A) → Acyl carrier protein + KDO(2)-lipid IV(A) with laurate in the cytosol. Endotoxin Synthesis (lauroyl transferase) (EC 2.3.1.241), encoded by WP_011736859.1.
- (R)-3-Hydroxytetradecanoyl-[acyl-carrier protein] + UDP-N-acetyl-D-glucosamine ⇌ Acyl carrier protein + UDP-3-O-(3-hydroxytetradecanoyl)-N-acetylglucosamine in the cytosol. UDP-N-acetylglucosamine acyltransferase (EC 2.3.1.129), encoded by WP_011736854.1.
- (R)-3-Hydroxytetradecanoyl-[acyl-carrier protein] + UDP-2-N-acetylglucose-2,3-diamine ⇌ Acyl carrier protein + H+ + UDP-3-N-(3-hydroxytetradecanoyl)-2-N-acetylglucosediamine in the cytosol. UDP-2-N-acetylglucose-2,3-diamine acyltransferase, encoded by WP_011736854.1.
- H2O + UDP-3-N-(3-hydroxytetradecanoyl)-2-N-acetylglucosediamine → Acetate + UDP-3-N-(3-hydroxytetradecanoyl)-glucose-2,3-diamine in the cytosol. UDP-3-N-2-N-acetylglucosediamine deacetylase, encoded by WP_041532112.1.
- (R)-3-Hydroxytetradecanoyl-[acyl-carrier protein] + UDP-3-N-(3-hydroxytetradecanoyl)-glucose-2,3-diamine → Acyl carrier protein + H+ + UDP-2,3-bis(3-hydroxytetradecanoyl)glucosediamine in the cytosol. UDP-3-N-(3-hydroxymyristoyl)glucosediamine 2-N-acyltransferase, encoded by WP_011736852.1.
- 2,3-Bis(3-hydroxytetradecanoyl)-beta-D-glucosediamine 1-phosphate + UDP-2,3-bis(3-hydroxytetradecanoyl)glucosediamine → H+ + UDP + Lipid A Disaccharide (glucosediaminyl) in the cytosol. Lipid A disaccaride synthase (glucosediaminyl), encoded by WP_011736857.1.
- ATP + Lipid A Disaccharide (glucosediaminyl) → ADP + H+ + 2,3,2'3'-Tetrakis(beta-hydroxymyristoyl)-D-glucosaminyl-1,6-beta-D-glucosediaminyl 1,4'-bisphosphate in the cytosol. Tetraacyldisaccharide 4'kinase (glucosediaminyl), encoded by WP_011736861.1.
- CMP-3-deoxy-D-manno-octulosonate + 2,3,2'3'-Tetrakis(beta-hydroxymyristoyl)-D-glucosaminyl-1,6-beta-D-glucosediaminyl 1,4'-bisphosphate → CMP + H+ + KDO-lipid IV(A) (glucosediaminyl) in the cytosol. 3-deoxy-D-manno-octulosonic acid transferase (glucosediaminyl), encoded by WP_011736860.1.
- CMP-3-deoxy-D-manno-octulosonate + KDO-lipid IV(A) (glucosediaminyl) → CMP + H+ + KDO(2)-lipid IV(A) (glucosediaminyl) in the cytosol. 3-deoxy-D-manno-octulosonic acid transferase (glucosediaminyl), encoded by WP_011736860.1.
- Dodecanoyl-ACP (n-C12:0ACP) + KDO(2)-lipid IV(A) (glucosediaminyl) → Acyl carrier protein + KDO(2)-lipid IV(A) with laurate (glucosediaminyl) in the cytosol. Endotoxin Synthesis (lauroyl transferase) (glucosediaminyl), encoded by WP_011736859.1.
- Myristoyl-ACP (n-C14:0ACP) + KDO(2)-lipid IV(A) with laurate (glucosediaminyl) → Acyl carrier protein + KDO(2)-lipid (A) (glucosediaminyl) in the cytosol. Endotoxin Synthesis (myristoyl transferase) (glucosediaminyl), no gene assigned.
- ADP-L-glycero-D-manno-heptose + KDO(2)-lipid (A) (glucosediaminyl) → ADP + H+ + Heptosyl-kdo2-lipidA (glucosediaminyl) in the cytosol. Heptosyltransferase I (LPS core synthesis) (glucosediaminyl), no gene assigned.
- ADP-L-glycero-D-manno-heptose + Heptosyl-kdo2-lipidA (glucosediaminyl) → ADP + H+ + Heptosyl-heptosyl-kdo2-lipidA (glucosediaminyl) in the cytosol. Heptosyltransferase II (LPS core synthesis) (glucosediaminyl), encoded by WP_011735974.1.
- UDPglucose + Heptosyl-heptosyl-kdo2-lipidA (glucosediaminyl) → H+ + UDP + Glucosyl-heptosyl-heptosyl-kdo2-lipidA (glucosediamine) in the cytosol. Glucosyltransferase (LPS core synthesis) (glucosediamine) (glucosyl-(1->4Hep1)-heptosyl-(1->3)-heptosyl-(1->5)-kdo2-lipidA), encoded by WP_083761296.1.
- ADP-L-glycero-D-manno-heptose + Glucosyl-heptosyl-heptosyl-kdo2-lipidA (glucosediamine) → ADP + H+ + Heptosyl-glucosyl-heptosyl-heptosyl-kdo2-lipidA (glucosediamine) in the cytosol. Heptosyltransferase (LPS core synthesis) (glucosediamine) (heptosyl-(1->3Hep2)-glucosyl-(1->4Hep1)-heptosyl-(1->3)-heptosyl-(1->5)-kdo2-lipidA), no gene assigned.
- ATP [cytosol] + H2O [cytosol] + Heptosyl-glucosyl-heptosyl-heptosyl-kdo2-lipidA (glucosediamine) [cytosol] → ADP [cytosol] + H+ [cytosol] + Phosphate [cytosol] + Heptosyl-glucosyl-heptosyl-heptosyl-kdo2-lipidA (glucosediamine) [periplasm]. Geobacter metallireucens modelified lipid A transport via ABC system (periplasm), encoded by WP_011736858.1.
- Undecaprenyl phosphate-4-amino-4-deoxy-L-arabinose + Heptosyl-glucosyl-heptosyl-heptosyl-kdo2-lipidA (glucosediamine) → Undecaprenyl phosphate + 4-Amino-4-deoxy-L-arabinose modified core oligosaccharide lipid A (G. metallireducens, variant 2) in the periplasm. 4-amino-4-deoxy-L-arabinotransferase (LPS lipid A modification, periplasmic face of membrane)), encoded by WP_011734477.1.
- ATP [cytosol] + H2O [cytosol] + 4-Amino-4-deoxy-L-arabinose modified core oligosaccharide lipid A (G. metallireducens, variant 2) [periplasm] → ADP [cytosol] + H+ [cytosol] + Phosphate [cytosol] + 4-Amino-4-deoxy-L-arabinose modified core oligosaccharide lipid A (G. metallireducens, variant 2) [extracellular space]. G. metallireducens core lipid A transport via ABC system (periplasm to extracellular), encoded by WP_011734906.1 and WP_011734907.1 and WP_011734908.1 and WP_011735084.1 and WP_011735531.1 and WP_011735532.1 and WP_011735621.1.
- Undecaprenyl phosphate [periplasm] → Undecaprenyl phosphate [cytosol]. Undecaprenyl phosphate transport (cytoplasm to periplasm), no gene assigned.
- Undecaprenyl phosphate + UDPgalactose → UMP + Undecaprenyl-diphosphate-galactose in the cytosol. Galactosyltransferase LPS O antigen biosynthesis, no gene assigned.
- DTDP-L-rhamnose + Undecaprenyl-diphosphate-galactose → DTDP + H+ + Undecaprenyl-diphosphate-galactose-rhamnose in the cytosol. Rhamnosyl transferase LPS O antigen biosynthesis, no gene assigned.
- GDP-D-mannose + Undecaprenyl-diphosphate-galactose-rhamnose → GDP + H+ + Undecaprenyl-diphosphate-galactose-rhamnose-mannose in the cytosol. Mannosyl transferase LPS O antigen biosynthesis, no gene assigned.
- Undecaprenyl-diphosphate-galactose-rhamnose-mannose + CDP-abequose → CDP + H+ + Undecaprenyl diphosphate galactose-rhamnose-mannose-abequose in the cytosol. Abequosyl transferase LPS O antigen biosynthesis, no gene assigned.
- Undecaprenyl phosphate + Uridine 5''-diphospho-{beta}-4-deoxy-4-formamido-L-arabinose → Undecaprenyl phosphate-4-amino-4-formyl-L-arabinose + UDP in the cytosol. Undecaprenyl phosphate-L-Ara4FN transferase, encoded by WP_011736443.1 or WP_011737420.1.
- H2O + Undecaprenyl phosphate-4-amino-4-formyl-L-arabinose → Formate + Undecaprenyl phosphate-4-amino-4-deoxy-L-arabinose in the cytosol. Undecaprenyl phosphate-L-Ara4FN formylase, encoded by WP_011736331.1.
- Undecaprenyl phosphate-4-amino-4-deoxy-L-arabinose [cytosol] → Undecaprenyl phosphate-4-amino-4-deoxy-L-arabinose [periplasm]. Transport (cytoplasm to periplasm), no gene assigned.
- Undecaprenyl phosphate-4-amino-4-deoxy-L-arabinose + Heptosyl-glucosyl-heptosyl-heptosyl-kdo2-lipidA → Undecaprenyl phosphate + 4-Amino-4-deoxy-L-arabinose modified core oligosaccharide lipid A (G. metallireducens, variant 1) in the periplasm. 4-amino-4-deoxy-L-arabinotransferase (LPS lipid A modification, periplasmic face of membrane)), encoded by WP_011734477.1.
- ATP [cytosol] + H2O [cytosol] + 4-Amino-4-deoxy-L-arabinose modified core oligosaccharide lipid A (G. metallireducens, variant 1) [periplasm] → ADP [cytosol] + H+ [cytosol] + Phosphate [cytosol] + 4-Amino-4-deoxy-L-arabinose modified core oligosaccharide lipid A (G. metallireducens, variant 1) [extracellular space]. G. metallireducens core lipid A transport via ABC system (periplasm to extracellular), encoded by WP_011734906.1 and WP_011734907.1 and WP_011734908.1 and WP_011735084.1 and WP_011735531.1 and WP_011735532.1 and WP_011735621.1.
- H2O + UDP-2,3-bis(3-hydroxytetradecanoyl)glucosediamine → 2 H+ + UMP + 2,3-Bis(3-hydroxytetradecanoyl)-beta-D-glucosediamine 1-phosphate in the cytosol. UDP-N-2,N-3-di-(3-hydroxyacyl)glucosediamine pyrophosphatase, encoded by WP_011736730.1.
- H2O + UDP-3-O-(3-hydroxytetradecanoyl)-N-acetylglucosamine → Acetate + UDP-3-O-(3-hydroxytetradecanoyl)-D-glucosamine in the cytosol. UDP-3-O-acetylglucosamine deacetylase (EC 3.5.1.108), encoded by WP_041532112.1.
- (R)-3-Hydroxytetradecanoyl-[acyl-carrier protein] + UDP-3-O-(3-hydroxytetradecanoyl)-D-glucosamine → Acyl carrier protein + H+ + UDP-2,3-bis(3-hydroxytetradecanoyl)glucosamine in the cytosol. UDP-3-O-(3-hydroxymyristoyl)glucosamine acyltransferase (EC 2.3.1.191), encoded by WP_011736852.1.
- 2,3-Bis(3-hydroxytetradecanoyl)-beta-D-glucosaminyl 1-phosphate + UDP-2,3-bis(3-hydroxytetradecanoyl)glucosamine → H+ + Lipid A Disaccharide + UDP in the cytosol. Lipid A disaccaride synthase (EC 2.4.1.182), encoded by WP_011736857.1.
- ATP + Lipid A Disaccharide → ADP + H+ + 2,3,2'3'-Tetrakis(beta-hydroxymyristoyl)-D-glucosaminyl-1,6-beta-D-glucosamine 1,4'-bisphosphate in the cytosol. Tetraacyldisaccharide 4'kinase (EC 2.7.1.130), encoded by WP_011736861.1.
- H2O + UDP-2,3-bis(3-hydroxytetradecanoyl)glucosamine → 2 H+ + 2,3-Bis(3-hydroxytetradecanoyl)-beta-D-glucosaminyl 1-phosphate + UMP in the cytosol. UDP-sugar hydrolase (EC 3.6.1.54), encoded by WP_011736730.1.
- KDO(2)-lipid IV(A) with laurate + Myristoyl-ACP (n-C14:0ACP) → Acyl carrier protein + KDO(2)-lipid (A) in the cytosol. Endotoxin Synthesis (myristoyl transferase) (EC 2.3.1.243), no gene assigned.
- ADP-L-glycero-D-manno-heptose + KDO(2)-lipid (A) → ADP + H+ + Heptosyl-kdo2-lipidA in the cytosol. Heptosyltransferase I (LPS core synthesis) (EC 2.4), no gene assigned.
- ADP-L-glycero-D-manno-heptose + Heptosyl-kdo2-lipidA → ADP + H+ + Heptosyl-heptosyl-kdo2-lipidA in the cytosol. Heptosyltransferase II (LPS core synthesis) (EC 2), encoded by WP_011735974.1.
- Heptosyl-heptosyl-kdo2-lipidA + UDPglucose → H+ + UDP + Glucosyl-heptosyl-heptosyl-kdo2-lipidA in the cytosol. Glucosyltransferase (LPS core synthesis) (glucosyl-(1->4Hep1)-heptosyl-(1->3)-heptosyl-(1->5)-kdo2-lipidA), encoded by WP_083761296.1.
- ADP-L-glycero-D-manno-heptose + Glucosyl-heptosyl-heptosyl-kdo2-lipidA → ADP + H+ + Heptosyl-glucosyl-heptosyl-heptosyl-kdo2-lipidA in the cytosol. Heptosyltransferase (LPS core synthesis) (heptosyl-(1->3Hep2)-glucosyl-(1->4Hep1)-heptosyl-(1->3)-heptosyl-(1->5)-kdo2-lipidA), no gene assigned.
- ATP [cytosol] + H2O [cytosol] + Heptosyl-glucosyl-heptosyl-heptosyl-kdo2-lipidA [cytosol] → ADP [cytosol] + H+ [cytosol] + Phosphate [cytosol] + Heptosyl-glucosyl-heptosyl-heptosyl-kdo2-lipidA [periplasm]. Geobacter metallireucens modelified lipid A transport via ABC system (periplasm), encoded by WP_011736858.1.
- ATP [cytosol] + H2O [cytosol] + KDO(2)-lipid (A) [cytosol] → ADP [cytosol] + H+ [cytosol] + Phosphate [cytosol] + KDO(2)-lipid (A) [periplasm]. Lipid A transport via ABC system (periplasm), encoded by WP_011736231.1 or WP_011736858.1.
- ATP [cytosol] + H2O [cytosol] + KDO(2)-lipid (A) [periplasm] → ADP [cytosol] + H+ [cytosol] + Phosphate [cytosol] + KDO(2)-lipid (A) [extracellular space]. Lipid A transport via ABC system (periplasm to extracellular), encoded by WP_011734906.1 and WP_011734907.1 and WP_011734908.1 and WP_011735084.1 and WP_011735531.1 and WP_011735532.1 and WP_011735621.1.
- KDO(2)-lipid (A) + Phosphatidylethanolamine (dihexadec-9enoyl, n-C16:1) → 1,2-Diacyl-sn-glycerol (dihexadec-9-enoyl, n-C16:1) + Phosphoethanolamine KDO(2)-lipid (A) in the periplasm. Phosphoethanolamine transferase (c-C16:1), no gene assigned.
- Phosphoethanolamine KDO(2)-lipid (A) [periplasm] → Phosphoethanolamine KDO(2)-lipid (A) [extracellular space]. Phosphoethanolamine lipid A transport via vector (periplasm to extracellular), no gene assigned.
- Sedoheptulose 7-phosphate → D-Glycero-D-manno-heptose 7-phosphate in the cytosol. Sedoheptulose 7-phosphate isomerase (EC 5.3.1.28), encoded by WP_011737397.1.
- ATP + D-Glycero-D-manno-heptose 7-phosphate → ADP + D-Glycero-D-manno-heptose 1,7-bisphosphate + H+ in the cytosol. D-glycero-D-manno-heptose 7-phosphate kinase, encoded by WP_011734771.1 or WP_011737396.1.
- D-Glycero-D-manno-heptose 1,7-bisphosphate + H2O → D-Glycero-D-manno-heptose 1-phosphate + Phosphate in the cytosol. D-glycero-D-manno-heptose 1,7-bisphosphate phosphatase, encoded by WP_011736408.1.
- ATP + D-Glycero-D-manno-heptose 1-phosphate + H+ → ADP-D-glycero-D-manno-heptose + Diphosphate in the cytosol. D-glycero-D-manno-hepose 1-phosphate adenyltransferase (EC 2.7.7.70), encoded by WP_011734771.1 or WP_011737396.1.
- ADP-D-glycero-D-manno-heptose → ADP-L-glycero-D-manno-heptose in the cytosol. ADP-D-glycero-D-manno-heptose epimerase (EC 5.1.3.20), no gene assigned.
- NAD+ + UDP-N-acetyl-D-glucosamine ⇌ H+ + NADH + UDP-2-acetamido-2-deoxy-alpha-D-ribo-hexopyranos-3-ulose in the cytosol. UDP-N-acetylglucosamine 3-dehydrogenase, NAD-dependent, encoded by WP_011736855.1.
- L-Glutamate + UDP-2-acetamido-2-deoxy-alpha-D-ribo-hexopyranos-3-ulose ⇌ 2-Oxoglutarate + UDP-2-N-acetylglucose-2,3-diamine in the cytosol. UDP-2-acetamido-2-deoxy-alpha-D-ribo-hexopyranos-3-ulose 3-aminotransferase, encoded by WP_011736856.1.
- L-Glutamate + UDP-4-keto-pyranose ⇌ 2-Oxoglutarate + Uridine 5''-diphospho-{beta}-4-deoxy-4-amino-L-arabinose in the cytosol. UDP-4''-ketopentose:UDP-4-amino-4-deoxy-L-arabinose aminotransferase (EC 2.6.1.87), no gene assigned.
- 10-Formyltetrahydrofolate + Uridine 5''-diphospho-{beta}-4-deoxy-4-amino-L-arabinose → H+ + 5,6,7,8-Tetrahydrofolate + Uridine 5''-diphospho-{beta}-4-deoxy-4-formamido-L-arabinose in the cytosol. UDP-L-Ara4N formyltransferase (EC 2.1.2.13), encoded by WP_083761158.1.
- NAD+ + UDP-D-glucuronate → CO2 + NADH + UDP-4-keto-pyranose in the cytosol. UDP-glucuronate C-4'' decarboxylase (EC 1.1.1.305), encoded by WP_083761158.1.